Pathway: Styrene degradation - Flavobacterium indicum
KEGG pathway fin00643
Organism: Flavobacterium indicum (Prokaryotes > Bacteria > Bacteroidota > Flavobacterium)
Derived from the reference map by orthology, which does not show that the pathway is active here.
Class: Metabolism > Xenobiotics biodegradation and metabolism

Reactions
Homogentisate => 4-Maleylacetoacetate. Homogentisate + Oxygen <=> 4-Maleylacetoacetate (R02519, EC 1.13.11.5). Catalysed by homogentisate 1,2-dioxygenase: hmgA (KQS_13610).
4-Fumarylacetoacetate => Fumarate + Acetoacetate. Acetoacetate + Fumarate <=> 4-Fumarylacetoacetate + H2O (R01364, EC 3.7.1.2). Catalysed by fumarylacetoacetase: fahA (KQS_05675).
Phenylacetonitrile => Phenylacetic acid. Phenylacetonitrile + 2 H2O <=> Phenylacetic acid + Ammonia (R07855, EC 3.5.5.1). Catalysed by nitrilase: KQS_01640.
